Organism: Ahniella affigens. Proteins placed by automatic annotation (unreviewed entries).

Sub-pathway: 2-hydroxy-3-oxobutyl phosphate from D-ribulose 5-phosphate
Step 1 of 1: 3,4-dihydroxy-2-butanone-4-phosphate synthase (EC 4.1.99.12). Genes: ribB (C7S18_20410, A0A2P1PZF8)
  D-ribulose 5-phosphate = (2S)-2-hydroxy-3-oxobutyl phosphate + formate + H(+) [RHEA:18457]

Sub-pathway: 5-amino-6-(D-ribitylamino)uracil from GTP
Step 2 of 4: diaminohydroxyphosphoribosylaminopyrimidine deaminase (EC 3.5.4.26); 5-amino-6-(5-phosphoribosylamino)uracil reductase (EC 1.1.1.193). Genes: ribD (C7S18_20585, A0A2P1PZD8)
  2,5-diamino-6-hydroxy-4-(5-phosphoribosylamino)-pyrimidine + H2O + H(+) = 5-amino-6-(5-phospho-D-ribosylamino)uracil + NH4(+) [RHEA:21868]
  5-amino-6-(5-phospho-D-ribitylamino)uracil + NADP(+) = 5-amino-6-(5-phospho-D-ribosylamino)uracil + NADPH + H(+) [RHEA:17845]

Sub-pathway: riboflavin from 2-hydroxy-3-oxobutyl phosphate and 5-amino-6-(D-ribitylamino)uracil
Step 1 of 2: 6,7-dimethyl-8-ribityllumazine synthase (EC 2.5.1.78). Genes: ribH (C7S18_20405, A0A2P1PZE3)
  (2S)-2-hydroxy-3-oxobutyl phosphate + 5-amino-6-(D-ribitylamino)uracil = 6,7-dimethyl-8-(1-D-ribityl)lumazine + phosphate + 2 H2O + H(+) [RHEA:26152]

Pathway: riboflavin biosynthesis (cofactor biosynthesis) in Ahniella affigens.
